# Solute transport > porins > outer membrane porin (OEP40)

Organism: Pisum sativum
Source: MapMan bin assignment (PLAZA 5.0)

Genes assigned to this bin (3):
- Psat2g173760
- Psat4g106560
- Psat6g129520

Identifier: 24.4.6
Parent bin: Solute transport > porins
